Burkholderia pseudomallei vgh16W
================================

Carbohydrate-active enzymes of this genome, by CAZy family (locus or protein name [GenBank protein]).
Taxonomy ID: 28450
Lineage: cellular organisms; Bacteria; Pseudomonadati; Pseudomonadota; Betaproteobacteria; Burkholderiales; Burkholderiaceae; Burkholderia; pseudomallei group
Glycoside Hydrolases (GH) in 40 proteins; GlycosylTransferases (GT) in 72 proteins; Carbohydrate Esterases (CE) in 4 proteins; Auxiliary Activitys (AA) in 4 proteins; Carbohydrate-Binding Modules (CBM) in 13 proteins

GH2 (1): AM257_03075 [ALB98753.1]
GH3 (3): AM257_07700 [ALB99575.1]; AM257_12810 [ALC00465.1]; AM257_27170 [ALC03279.1]
GH8 (1): AM257_26745 [ALC03208.1]
GH13 (2): AM257_07355 [ALB99514.1]; AM257_07330 [ALC01531.1]
GH15 (1): AM257_05820 [ALB99241.1]
GH15+CBM20 (1): AM257_18910 [ALC01835.1]
GH18+CBM5+CBM5 (1): AM257_09060 [ALB99815.1]
GH20 (1): AM257_02605 [ALB98666.1]
GH23 (3): AM257_01350 [ALB98441.1]; AM257_26440 [ALC03150.1]; AM257_13925 [ALC00666.1]
GH23+CBM50+CBM50 (1): AM257_07055 [ALC01529.1]
GH24 (2): AM257_05515 [ALB99190.1]; AM257_27205 [ALC03286.1]
GH32 (1): AM257_21055 [ALC02220.1]
GH36 (1): AM257_29805 [ALC03740.1]
GH37 (1): AM257_21755 [ALC02339.1]
GH39 (2): AM257_08015 [ALB99635.1]; AM257_29220 [ALC03638.1]
GH68 (1): AM257_21060 [ALC04043.1]
GH73 (1): AM257_01435 (FlgJ) [ALB98456.1]
GH77 (1): AM257_07335 [ALB99510.1]
GH79 (1): AM257_07400 [ALB99522.1]
GH87 (1): AM257_06375 [ALB99344.1]
GH92 (1): AM257_18995 [ALC01851.1]
GH102 (1): AM257_16090 [ALC01060.1]
GH103 (1): AM257_13270 [ALC00549.1]
GH176 (1): AM257_21555 [ALC02304.1]
GHnc (4): AM257_00030 [ALB98196.1]; AM257_22255 [ALC04072.1]; AM257_17285 [ALC01277.1]; AM257_10720 [ALC00109.1]
GHnc+GH13 (1): AM257_07360 [ALB99515.1]
GT1 (1): AM257_21025 [ALC04042.1]
GT2 (19): AM257_14175 [ALC01650.1]; AM257_14170 [ALC00708.1]; AM257_21035 [ALC02216.1]; AM257_10525 [ALC00072.1]; AM257_20445 [ALC02103.1]; AM257_14160 [ALC01648.1]; AM257_25485 [ALC02975.1]; AM257_05915 [ALB99257.1]; AM257_20425 [ALC02099.1]; AM257_11705 [ALC00277.1]; AM257_14125 [ALC00702.1]; AM257_28385 [ALC04175.1]; AM257_26720 [ALC04141.1]; AM257_30265 [ALC03823.1]; AM257_22095 [ALC04067.1]; AM257_30740 [ALC03900.1]; AM257_30350 [ALC03835.1]; AM257_29440 [ALC03680.1]; AM257_30715 [ALC03895.1]
GT2+GT2 (1): AM257_14165 [ALC01649.1]
GT4 (17): AM257_14670 [ALC00800.1]; AM257_12715 [ALC00452.1]; AM257_05890 [ALC01514.1]; AM257_06160 [ALB99303.1]; AM257_03040 [ALB98746.1]; AM257_14825 [ALC00828.1]; AM257_03055 [ALB98749.1]; AM257_05905 [ALB99255.1]; AM257_03120 [ALB98761.1]; AM257_14130 [ALC01647.1]; AM257_10675 [ALC00100.1]; AM257_17465 [ALC01310.1]; AM257_14850 [ALC00832.1]; AM257_30730 [ALC03898.1]; AM257_28365 [ALC03487.1]; AM257_28370 [ALC03488.1]; AM257_30695 [ALC03892.1]
GT4+GT4 (1): AM257_27580 [ALC03348.1]
GT9 (8): AM257_05910 [ALB99256.1]; AM257_13730 [ALC00631.1]; AM257_14110 [ALC00701.1]; AM257_03885 [ALB98897.1]; AM257_05895 [ALB99253.1]; AM257_20430 [ALC02100.1]; AM257_30750 [ALC04219.1]; AM257_30735 [ALC03899.1]
GT19 (1): AM257_11310 [ALC00212.1]
GT20 (2): AM257_12725 [ALC00454.1]; AM257_05225 [ALB99140.1]
GT21 (2): AM257_01510 [ALC01444.1]; AM257_12660 [ALC01628.1]
GT28 (1): AM257_15965 [ALC01042.1]
GT30 (1): AM257_14100 [ALC00699.1]
GT41 (1): AM257_17515 [ALC01318.1]
GT51 (6): AM257_11090 [ALC01597.1]; AM257_22810 [ALC02514.1]; AM257_16770 [ALC01187.1]; AM257_19435 [ALC01931.1]; AM257_15705 [ALC00992.1]; AM257_31025 [ALC03949.1]
GT60 (1): AM257_18715 [ALC01800.1]
GT83 (1): AM257_10510 [ALC00069.1]
GT104 (1): AM257_12795 [ALC00462.1]
GT107+GT107 (1): AM257_14855 (fragment) [ALC00833.1]
GT112 (1): AM257_26250 [ALC03117.1]
GT119 (2): AM257_15970 [ALC01043.1]; AM257_00930 [ALB98361.1]
GT121 (1): AM257_05900 [ALB99254.1]
GTnc (3): AM257_20435 [ALC02101.1]; AM257_14675 [ALC00801.1]; AM257_28380 [ALC03490.1]
CE4 (1): AM257_11165 [ALC00184.1]
CE9 (1): AM257_02585 [ALB98662.1]
CE11 (2): AM257_15930 [ALC01035.1]; AM257_14750 [ALC00815.1]
AA10 (2): AM257_17615 [ALC01337.1]; AM257_20800 [ALC02170.1]
CBM13+CBM13+AA5 (2): AM257_07485 [ALB99537.1]; AM257_27120 [ALC03270.1]
CBM48+GH13 (3): AM257_07345 [ALB99512.1]; AM257_07350 [ALB99513.1]; AM257_07340 [ALB99511.1]
CBM50 (5): AM257_10640 [ALC00093.1]; AM257_10360 [ALC00043.1]; AM257_23510 [ALC02641.1]; AM257_07255 [ALB99496.1]; AM257_27925 [ALC03407.1]